KBase model GCF_000941075.1: Histidine metabolism
Organism: Mesomycoplasma dispar
4 reactions.
The model file names no subsystems; reactions are grouped by the subsystem or pathway that their identifiers have in BiGG, VMH, KEGG or MetaCyc, so a group may be only a fragment of its pathway.

reaction | equation | compartment | EC | gene rule | PMID
4,5-Dihydro-4-oxo-5-imidazolepropanoate hydro-lyase | H+ + 4-Imidazolone-5-propanoate -> H2O + Urocanate | cytosol | 4.2.1.49 | - | -
L-histidine ammonia-lyase (urocanate-forming) | NH3 + Urocanate -> L-Histidine | cytosol | 4.3.1.3 | - | -
N-carbamyl-L-glutamate amidohydrolase | CO2 + NH3 + L-Glutamate -> H2O + 2 H+ + N-Carbamyl-L-glutamate | cytosol | 3.5.1.87 | - | -
rxn03329 | H+ + N-Carbamyl-L-glutamate -> H2O + Hydantoin-propionate | cytosol | - | - | -